Organism: Boechera stricta
Source: PlantRegMap
Method: promoter scan with the factor's binding motif, no further support

Genes with the motif in their promoter (291):
Bostr.0124s0150, Bostr.0556s0065, Bostr.0556s0118, Bostr.0556s0119, Bostr.0556s0154, Bostr.0556s0402, Bostr.0556s0424, Bostr.0556s0592, Bostr.0556s0603, Bostr.0556s0738, Bostr.0568s0199, Bostr.0568s0349, Bostr.0568s0424, Bostr.0568s0452, Bostr.0568s0475, Bostr.0597s0065, Bostr.0597s0072, Bostr.0597s0161, Bostr.0697s0076, Bostr.10040s0204, Bostr.10040s0229, Bostr.10040s0298, Bostr.10064s0019, Bostr.10064s0032, Bostr.10064s0046,
Bostr.10089s0024, Bostr.10273s0146, Bostr.10273s0205, Bostr.10273s0206, Bostr.10273s0223, Bostr.10273s0390, Bostr.10273s0467, Bostr.1040s0032, Bostr.11793s0096, Bostr.12302s0003, Bostr.12302s0024, Bostr.12302s0063, Bostr.12302s0114, Bostr.12302s0150, Bostr.12396s0001, Bostr.12659s0022, Bostr.12659s0097, Bostr.12659s0152, Bostr.12659s0282, Bostr.12659s0288, Bostr.12659s0373, Bostr.12722s0002, Bostr.12722s0015, Bostr.12938s0001, Bostr.13083s0021,
Bostr.13129s0132, Bostr.13129s0296, Bostr.13129s0320, Bostr.13129s0395, Bostr.13129s0424, Bostr.13158s0019, Bostr.13158s0032, Bostr.13158s0214, Bostr.13175s0052, Bostr.13175s0090, Bostr.13175s0097, Bostr.13208s0028, Bostr.13404s0028, Bostr.13671s0003, Bostr.13671s0048, Bostr.13671s0282, Bostr.13671s0363, Bostr.13671s0415, Bostr.14419s0002, Bostr.14419s0005, Bostr.14547s0005, Bostr.14547s0006, Bostr.1460s0110, Bostr.15654s0033, Bostr.15654s0034,
Bostr.15697s0243, Bostr.15697s0260, Bostr.15697s0266, Bostr.15697s0392, Bostr.15774s0007, Bostr.15774s0126, Bostr.16620s0001, Bostr.17584s0004, Bostr.17584s0021, Bostr.17584s0022, Bostr.1774s0010, Bostr.18351s0049, Bostr.18351s0204, Bostr.18351s0308, Bostr.18351s0417, Bostr.18351s0440, Bostr.18473s0168, Bostr.19046s0092, Bostr.19046s0093, Bostr.19046s0095, Bostr.19046s0096, Bostr.19424s0143, Bostr.19424s0158, Bostr.19424s0236, Bostr.19424s0241,
Bostr.19424s0253, Bostr.19424s0254, Bostr.19424s0308, Bostr.19424s0403, Bostr.19424s0471, Bostr.19424s0542, Bostr.19424s0650, Bostr.19424s0795, Bostr.19424s0853, Bostr.19424s1061, Bostr.19424s1092, Bostr.19424s1121, Bostr.20129s0036, Bostr.20129s0037, Bostr.20129s0075, Bostr.20129s0226, Bostr.20129s0247, Bostr.20129s0268, Bostr.20129s0337, Bostr.20129s0415, Bostr.2021s0006, Bostr.2021s0094, Bostr.21132s0007, Bostr.2128s0084, Bostr.21524s0002,
Bostr.21554s0014, Bostr.22157s0037, Bostr.22157s0064, Bostr.22157s0065, Bostr.22157s0082, Bostr.22157s0124, Bostr.22252s0333, Bostr.22252s0338, Bostr.22252s0339, Bostr.22252s0358, Bostr.22539s0003, Bostr.23794s0115, Bostr.23794s0282, Bostr.23794s0357, Bostr.23794s0507, Bostr.23794s0556, Bostr.23794s0618, Bostr.23794s0772, Bostr.23794s0854, Bostr.23997s0010, Bostr.24399s0040, Bostr.24513s0011, Bostr.24513s0044, Bostr.25219s0143, Bostr.25219s0319,
Bostr.25219s0443, Bostr.25371s0001, Bostr.25463s0074, Bostr.25463s0085, Bostr.25463s0234, Bostr.25463s0317, Bostr.25463s0325, Bostr.25508s0001, Bostr.25525s0001, Bostr.25542s0110, Bostr.25542s0142, Bostr.25542s0163, Bostr.2570s0261, Bostr.2570s0333, Bostr.25849s0002, Bostr.25849s0019, Bostr.25993s0045, Bostr.25993s0083, Bostr.25993s0179, Bostr.25993s0225, Bostr.25993s0284, Bostr.25993s0423, Bostr.26326s0036, Bostr.26326s0067, Bostr.26326s0118,
Bostr.26527s0307, Bostr.26527s0310, Bostr.26527s0312, Bostr.26527s0397, Bostr.26527s0453, Bostr.26675s0003, Bostr.26675s0065, Bostr.26675s0177, Bostr.26675s0234, Bostr.26675s0430, Bostr.26833s0011, Bostr.26833s0241, Bostr.26833s0261, Bostr.26833s0269, Bostr.26833s0289, Bostr.26833s0296, Bostr.26833s0416, Bostr.26833s0653, Bostr.26833s0903, Bostr.26833s0956, Bostr.26959s0033, Bostr.26959s0124, Bostr.26959s0196, Bostr.26959s0197, Bostr.26959s0238,
Bostr.26959s0281, Bostr.26959s0328, Bostr.26959s0344, Bostr.26959s0370, Bostr.27144s0001, Bostr.27991s0024, Bostr.27991s0028, Bostr.27991s0091, Bostr.27991s0191, Bostr.28625s0109, Bostr.28625s0128, Bostr.28625s0131, Bostr.28625s0237, Bostr.28625s0245, Bostr.28625s0269, Bostr.29027s0001, Bostr.2902s0003, Bostr.2902s0071, Bostr.2902s0118, Bostr.2902s0127, Bostr.2902s0140, Bostr.2902s0141, Bostr.2902s0236, Bostr.29044s0004, Bostr.29044s0020,
Bostr.29044s0028, Bostr.29044s0090, Bostr.29044s0098, Bostr.29223s0104, Bostr.29223s0162, Bostr.29514s0018, Bostr.29514s0020, Bostr.29514s0061, Bostr.29827s0049, Bostr.29827s0094, Bostr.2983s0058, Bostr.30057s0093, Bostr.30275s0018, Bostr.30275s0056, Bostr.30275s0077, Bostr.30275s0182, Bostr.30275s0464, Bostr.3148s0046, Bostr.3148s0069, Bostr.3279s0026, Bostr.3279s0037, Bostr.3288s0183, Bostr.3359s0070, Bostr.3359s0081, Bostr.3359s0097,
Bostr.3359s0131, Bostr.3640s0016, Bostr.3640s0123, Bostr.3877s0060, Bostr.5252s0001, Bostr.5325s0007, Bostr.5325s0013, Bostr.6251s0052, Bostr.6251s0136, Bostr.6251s0142, Bostr.6773s0007, Bostr.6864s0004, Bostr.6864s0015, Bostr.6864s0107, Bostr.6864s0217, Bostr.7128s0225, Bostr.7128s0337, Bostr.7128s0365, Bostr.7200s0047, Bostr.7200s0174, Bostr.7867s0307, Bostr.7867s0609, Bostr.7867s0680, Bostr.7867s0795, Bostr.7867s1012,
Bostr.7867s1028, Bostr.7867s1072, Bostr.7867s1355, Bostr.7867s1376, Bostr.7867s1523, Bostr.7903s0085, Bostr.8169s0003, Bostr.8169s0018, Bostr.8169s0020, Bostr.8169s0052, Bostr.8647s0001, Bostr.9345s0001, Bostr.9638s0014, Bostr.9638s0046, Bostr.9638s0111, Bostr.9928s0006

Regulon: Bostr.13158s0050 targets
